Organism: Enteractinococcus helveticum. Proteins placed by automatic annotation (unreviewed entries).

Other members. Genes: A6F49_01810 (A0A1B7LUY9), A6F49_01715 (A0A1B7LV13)

Pathway: phospholipid metabolism (lipid metabolism) in Enteractinococcus helveticum.
